A KEGG organism pathway
Organism: Cardiocondyla obscurior (Eukaryotes > Animals > Insects > Hymenoptera)
Genes are placed on KEGG's reference pathway by orthology. The organism may not use every step.
Only part of this genome's gene assignments is listed here.

Reaction sequence 1 (genes listed for only part of it):
(1) Heparan sulfate <=> (GlcA)2 (GlcN)1 (GlcNAc)1 (LIdoA)1 (S)4. Heparan sulfate + H2O <=> Heparan sulfate + G13034 (R07811, EC 3.2.1.166). Catalysed by heparanase: 139108027.
(2) (GlcA)2 (GlcN)1 (GlcNAc)1 (LIdoA)1 (S)4 => (GlcA)2 (GlcN)1 (GlcNAc)1 (LIdoA)1 (S)3. G13034 + H2O <=> G13035 + Sulfate (R07812, EC 3.1.6.13). Catalysed by iduronate 2-sulfatase: Ids (139111110).
(3) (GlcA)2 (GlcN)1 (GlcNAc)1 (LIdoA)1 (S)3 => (GlcA)2 (GlcN)1 (GlcNAc)1 (S)3. Reaction R07813.
(4) (GlcA)2 (GlcN)1 (GlcNAc)1 (S)3 => (GlcA)2 (GlcN)1 (GlcNAc)1 (S)2. G13036 + H2O <=> G13037 + Sulfate (R07814, EC 3.10.1.1). Catalysed by N-sulfoglucosamine sulfohydrolase: Sgsh (139109366).
(5) (GlcA)2 (GlcN)1 (GlcNAc)1 (S)2 => (GlcA)2 (GlcNAc)2 (S)2. Acetyl-CoA + G13037 <=> CoA + G13038 (R07815, EC 2.3.1.78). Catalysed by heparan-alpha-glucosaminide N-acetyltransferase: 139105956.
(6) (GlcA)2 (GlcNAc)2 (S)2 => (GlcA)2 (GlcNAc)1 (S)2. G13038 + H2O <=> G13039 + N-Acetyl-D-glucosamine (R07816, EC 3.2.1.50). Catalysed by alpha-N-acetylglucosaminidase: Naglu (139113801).
(7) (GlcA)2 (GlcNAc)1 (S)2 => (GlcA)2 (GlcNAc)1 (S)1. Reaction R07817.
(8) (GlcA)2 (GlcNAc)1 (S)1 => (GlcA)1 (GlcNAc)1 (S)1. G13040 + H2O <=> G09660 + D-Glucuronate (R07818, EC 3.2.1.31). Catalysed by beta-glucuronidase: 139111277.
(9) (GlcA)1 (GlcNAc)1 (S)1 => (GlcA)1 (GlcNAc)1. G09660 + H2O <=> G02632 + Sulfate (R07819, EC 3.1.6.14). Catalysed by N-acetylglucosamine-6-sulfatase: 139104099.

Reaction sequence 2 (genes listed for only part of it):
(1) Keratan sulfate => (Gal)2 (GlcNAc)2 (S)3. Reaction R07805.
(2) (Gal)2 (GlcNAc)2 (S)3 => (Gal)2 (GlcNAc)2 (S)2. Reaction R07806.
(3) (Gal)2 (GlcNAc)2 (S)2 => (Gal)1 (GlcNAc)2 (S)2. G01977 + H2O <=> G13073 + D-Galactose (R07807, EC 3.2.1.23). Catalysed by beta-galactosidase: 139107373.
(4) (Gal)1 (GlcNAc)2 (S)2 => (Gal)1 (GlcNAc)2 (S)1. G13073 + H2O <=> G13074 + Sulfate (R07808, EC 3.1.6.14). Catalysed by N-acetylglucosamine-6-sulfatase: 139104099.
(5) (Gal)1 (GlcNAc)2 (S)1 => (Gal)1 (GlcNAc)1 (S)1. G13074 + H2O <=> G01391 + N-Acetyl-D-glucosamine (R07809, EC 3.2.1.52). Catalysed by hexosaminidase: 139101517, Hexo1 (139109860).
Alternative to steps 4-5: (Gal)1 (GlcNAc)2 (S)2 => (Gal)1 (GlcNAc)1 (S)1. G13073 + H2O <=> G01391 + N-Acetyl-D-glucosamine 6-sulfate (R07810, EC 3.2.1.52). Catalysed by hexosaminidase: 139101517, Hexo1.

Further reactions:
(GalNAc)2 (GlcA)1 (LIdoA)1 (S)3 => (GalNAc)2 (GlcA)1 (LIdoA)1 (S)2. G13041 + H2O <=> G13042 + Sulfate (R07821, EC 3.1.6.13). Catalysed by iduronate 2-sulfatase: Ids.
(GalNAc)2 (GlcA)1 (S)1 => DWA-2. G13043 + H2O <=> DWA-2 + N-Acetylgalactosamine (R07824, EC 3.2.1.35). Catalysed by hyaluronoglucosaminidase: 139103605.
(GalNAc)2 (GlcA)1 (S)2 => DWA-2. G12336 + H2O <=> DWA-2 + N-Acetylgalactosamine 4-sulfate (R07825, EC 3.2.1.35). Catalysed by hyaluronoglucosaminidase: 139103605.
Hyaluronic acid => (GlcA)2 (GlcNAc)2. Hyaluronic acid + H2O <=> Hyaluronic acid + G00526 (R10905, EC 3.2.1.35). Catalysed by hyaluronoglucosaminidase: 139103605.
(GlcA)2 (GlcNAc)2 => (GlcA)1 (GlcNAc)2. G00526 + H2O <=> G00711 + D-Glucuronate (R10830, EC 3.2.1.31). Catalysed by beta-glucuronidase: 139111277.

This pathway is Glycosaminoglycan degradation - Cardiocondyla obscurior.
KEGG pathway cobs00531
Class: Metabolism > Glycan biosynthesis and metabolism
